D-glucarate degradation in Allobosea thiooxidans

Class: Carbohydrate acid metabolism. Proteins placed by automatic annotation (unreviewed entries).

Sub-pathway: 2,5-dioxopentanoate from D-glucarate
Step 2 of 2: 5-dehydro-4-deoxyglucarate dehydratase (EC 4.2.1.41). Genes: ARD30_15130 (A0A0Q3I5E1)
  5-dehydro-4-deoxy-D-glucarate + H(+) = 2,5-dioxopentanoate + CO2 + H2O [RHEA:24608]
